Purine nucleoside salvage in Aureitalea marina

Class: Purine metabolism. Proteins placed by automatic annotation (unreviewed entries).

Other members. Genes: BST85_00395 (A0A2S7KLL7)
